Organism: Populus trichocarpa
Source: MapMan bin assignment (PLAZA 5.0)

Systemic acquired resistance (27):
LOC18094348, LOC18097458, LOC18098615, LOC18099211, LOC18100292, LOC18100732, LOC18103105, LOC7453751, LOC7455668, LOC7456208, LOC7458019, LOC7458724, LOC7460251, LOC7461593, LOC7464099, LOC7475643, LOC7478912, LOC7479671, LOC7480177, LOC7483943, LOC7485589, LOC7485590, LOC7489462, LOC7493515, LOC7494533,
LOC7495130, LOC7497604

Defensin activities (11):
- LOC127904826 (defensin-like protein 1)
- LOC7465900 (defensin-like protein 1)
- LOC7465901 (defensin-like protein 1)
- Potri.001G180750
- Potri.001G401800
- Potri.002G259500
- Potri.004G138100
- Potri.006G195500
- Potri.016G061300
- Potri.018G133200
- Potri.T011300

WRKY33-dependent plant immunity (12):
- LOC127905054 (uncharacterized LOC127905054)
- LOC127905314 (uncharacterized LOC127905314)
- LOC18100011 (WRKY transcription factor WRKY24)
- LOC7460408 (probable WRKY transcription factor 33)
- LOC7464100 (sigma factor binding protein 1, chloroplastic)
- LOC7464719 (probable WRKY transcription factor 25)
- LOC7498148 (WRKY transcription factor WRKY24-like)
- Potri.006G038900
- Potri.013G043800
- Potri.016G093900
- Potri.019G013300
- Potri.019G013750

Polygalacturonase inhibitor (4):
- Potri.006G058500
- LOC7483989 (polygalacturonase inhibitor)
- LOC18099869 (polygalacturonase inhibitor)
- LOC7468950 (polygalacturonase inhibitor)

MapMan bin: External stimuli response > pathogen > defense mechanisms
Identifier: 26.9.3
Parent bin: External stimuli response > pathogen
Child terms with annotated genes: External stimuli response > pathogen > defense mechanisms > systemic acquired resistance (SAR) (27); External stimuli response > pathogen > defense mechanisms > defensin activities (11); External stimuli response > pathogen > defense mechanisms > WRKY33-dependent plant immunity (12); External stimuli response > pathogen > defense mechanisms > pathogen polygalacturonase inhibitor (PGIP) (4)
